A KEGG organism pathway
Organism: Diachasma alloeum (Eukaryotes > Animals > Insects > Hymenoptera)
Derived from the reference map by orthology, which does not show that the pathway is active here.

Interactions and regulation (reference wiring, genes placed by orthology)
* 107046968 [ZNF143_76] binds Hcf.
* 107043738 [MMAB] activates Cob(II)alamin by binding.
* Cob(II)alamin binds 107047183 [MMADHC].
* Cob(II)alamin activates 107047183 [MMADHC] by binding.
* 107047183 [MMADHC] changes state to Cob(II)alamin.

Genes
* 107047183: methylmalonic aciduria and homocystinuria type D homolog, mitochondrial [K26006]
* 107043738: corrinoid adenosyltransferase isoform X1 [K00798; EC 2.5.1.17]
* 107046968: zinc finger protein 76 [K20828]
* Hcf (107035888): host cell factor isoform X1 [K14966]
* Prx2 (107045440): peroxiredoxin 1 [K13279; EC 1.11.1.24]
* 107046815: peroxiredoxin-2-like [K13279; EC 1.11.1.24]

Name of this pathway: Cobalamin transport and metabolism - Diachasma alloeum
KEGG pathway dam04980
Class: Organismal Systems > Digestive system
